Phenylacetate degradation in Oceanospirillum multiglobuliferum

Class: Aromatic compound metabolism. Proteins placed by automatic annotation (unreviewed entries).

Member: phenylacetate--CoA ligase (EC 6.2.1.30). Genes: BTE48_08245 (A0A1T4PDN2)
  2-phenylacetate + ATP + CoA = phenylacetyl-CoA + AMP + diphosphate [RHEA:20956]
